Flavone and flavonol biosynthesis - Solanum pennellii
KEGG pathway spen00944
Organism: Solanum pennellii (Eukaryotes > Plants > Eudicots > Nightshade family)
Projected from a reference pathway through KEGG orthologs, so not all of it need apply to this organism.
Class: Metabolism > Biosynthesis of other secondary metabolites

Flavones and flavonols (3-hydroxyflavones) are common flavonoids in the plant kingdom. They are synthesized as part of the flavonoid modification pathways in aglycone and glucoside forms.

## Reactions
* Apigenin => Luteolin. Apigenin + [Reduced NADPH---hemoprotein reductase] + Oxygen <=> Luteolin + [Oxidized NADPH---hemoprotein reductase] + H2O (R06537, EC 1.14.14.81, 1.14.14.82). Catalysed by flavonoid 3'-monooxygenase: F3'H (107015315); flavonoid 3',5'-hydroxylase: F3'5'H (107005054).
* Kaempferol => Quercetin. Kaempferol + [Reduced NADPH---hemoprotein reductase] + Oxygen <=> Quercetin + [Oxidized NADPH---hemoprotein reductase] + H2O (R06538, EC 1.14.14.81, 1.14.14.82). Catalysed by flavonoid 3'-monooxygenase: F3'H; flavonoid 3',5'-hydroxylase: F3'5'H.
* Isoquercitrin => Rutin. Isoquercitrin + UDP-L-rhamnose <=> Rutin + UDP (R04900, EC 2.4.1.159). Catalysed by flavonol-3-O-glucoside L-rhamnosyltransferase: 107031550.
* Quercetin => Myricetin. Quercetin + [Reduced NADPH---hemoprotein reductase] + Oxygen <=> Myricetin + [Oxidized NADPH---hemoprotein reductase] + H2O (R10258, EC 1.14.14.81). Catalysed by flavonoid 3',5'-hydroxylase: F3'5'H.
* Myricetin => Laricitrin. Myricetin + S-Adenosyl-L-methionine <=> Laricitrin + S-Adenosyl-L-homocysteine (R06815, EC 2.1.1.267). Catalysed by flavonoid O-methyltransferase: 107031250.
* Laricitrin => Syringetin. Laricitrin + S-Adenosyl-L-methionine <=> Syringetin + S-Adenosyl-L-homocysteine (R06816, EC 2.1.1.267). Catalysed by flavonoid O-methyltransferase: 107031250.
* Kaempferol 3-O-glucoside => Kaempferol-3-O-rutinoside. Kaempferol 3-O-glucoside + UDP-L-rhamnose <=> Kaempferol-3-O-rutinoside + UDP (R12046, EC 2.4.1.159). Catalysed by flavonol-3-O-glucoside L-rhamnosyltransferase: 107031550.

## Compounds on the reference map, across all species
Quercetin; Quercetin 3-sulfate; Quercetin 3,3'-bissulfate; Quercetin 3,4'-bissulfate; 3,7-Di-O-methylquercetin; Vitexin; Acacetin; Apigenin; Luteolin; Isovitexin; Quercitrin; Luteolin 7-O-glucuronide; Quercetin 3,3',7-trissulfate; Quercetin 3,4',7-trissulfate; Luteolin 7-O-beta-D-glucoside; Vitexin 2''-O-beta-D-glucoside; Isovitexin 2''-O-beta-D-glucoside; Chrysoeriol; 3-O-Methylquercetin; 3,7,4'-Tri-O-methylquercetin; Apigenin 7-O-beta-D-glucoside; Apigenin 7-O-[beta-D-apiosyl-(1->2)-beta-D-glucoside]; Luteolin 7-O-[beta-D-glucuronosyl-(1->2)-beta-D-glucuronide]-4'-O-beta-D-glucuronide; Malonylapiin; Isoquercitrin; Rutin; Kaempferol; Kaempferide; Myricetin; Quercetin 3-(2G-xylosylrutinoside); Syringetin; Kaempferol 3-O-glucoside; Kaempferol-3-O-galactoside; Apigenin 7-O-neohesperidoside; Vitexin 2''-O-beta-L-rhamnoside; Isoswertisin 2''-rhamnoside; Scolymoside; Luteolin 7-O-[beta-D-glucuronosyl-(1->2)-beta-D-glucuronide]; Laricitrin; Kaempferol 3-O-beta-D-glucosyl-(1->2)-beta-D-glucoside; Kaempferol 3-sophorotrioside; Kaempferol 3-O-[6-(4-coumaroyl)-beta-D-glucosyl-(1->2)-beta-D-glucosyl-(1->2)-beta-D-glucoside]; Quercetin 3-O-[beta-D-xylosyl-(1->2)-beta-D-glucoside]; Quercetin 3-O-(6-O-malonyl-beta-D-glucoside); Quercetin 3-O-beta-D-glucosyl-(1->2)-beta-D-glucoside; Quercetin 3-sophorotrioside; Kaempferol 3-O-beta-D-glucosylgalactoside; Afzelin; Quercetin 3-O-rhamnoside 7-O-glucoside; Kaempferol-3-O-rutinoside; Kaempferol 3-O-rhamnoside-7-O-glucoside

## Related pathways
* Flavonoid biosynthesis
